Peptidyl-diphthamide biosynthesis in Chauna torquata

Class: Protein modification. Proteins placed by automatic annotation (unreviewed entries).

Member: diphthine--ammonia ligase (EC 6.3.1.14). Genes: Dph6 (CHATOR_R04199, A0A7L0K0C7)
  diphthine-[translation elongation factor 2] + NH4(+) + ATP = diphthamide-[translation elongation factor 2] + AMP + diphosphate + H(+) [RHEA:19753]
Member: 2-(3-amino-3-carboxypropyl)histidine synthase (EC 2.5.1.108). Genes: Dph1 (CHATOR_R08216, A0A7L0JIK1)
  L-histidyl-[translation elongation factor 2] + S-adenosyl-L-methionine = 2-[(3S)-amino-3-carboxypropyl]-L-histidyl-[translation elongation factor 2] + S-methyl-5'-thioadenosine + H(+) [RHEA:36783]
Member: diphthine methyl ester synthase (EC 2.1.1.314). Genes: Dph5 (CHATOR_R04168, A0A7L0JYS2)
  2-[(3S)-amino-3-carboxypropyl]-L-histidyl-[translation elongation factor 2] + 4 S-adenosyl-L-methionine = diphthine methyl ester-[translation elongation factor 2] + 4 S-adenosyl-L-homocysteine + 3 H(+) [RHEA:42652]
Other members. Genes: Dph2 (CHATOR_R09727, A0A7L0JQP9)
